# Monobactam biosynthesis - Rickettsia asiatica
KEGG pathway ras00261
Organism: Rickettsia asiatica (Prokaryotes > Bacteria > Alphaproteobacteria > Rickettsia)
The steps and any description are KEGG's general ones. This genome's genes are matched to them by orthology.
Class: Metabolism > Biosynthesis of other secondary metabolites

Reactions
* L-Aspartate => 4-Phospho-L-aspartate. ATP + L-Aspartate <=> ADP + 4-Phospho-L-aspartate (R00480, EC 2.7.2.4). Catalysed by aspartate kinase: RAS_12580.
* Pyruvate + L-Aspartate 4-semialdehyde => (2S,4S)-4-Hydroxy-2,3,4,5-tetrahydrodipicolinate. L-Aspartate 4-semialdehyde + Pyruvate <=> (2S,4S)-4-Hydroxy-2,3,4,5-tetrahydrodipicolinate + H2O (R10147, EC 4.3.3.7). Catalysed by 4-hydroxy-tetrahydrodipicolinate synthase: dapA (RAS_06650).
* (2S,4S)-4-Hydroxy-2,3,4,5-tetrahydrodipicolinate => 2,3,4,5-Tetrahydrodipicolinate. 2,3,4,5-Tetrahydrodipicolinate + NAD+ + H2O <=> (2S,4S)-4-Hydroxy-2,3,4,5-tetrahydrodipicolinate + NADH + H+ (R04198, EC 1.17.1.8). Catalysed by 4-hydroxy-tetrahydrodipicolinate reductase: dapB (RAS_02490).
* (2S,4S)-4-Hydroxy-2,3,4,5-tetrahydrodipicolinate => 2,3,4,5-Tetrahydrodipicolinate. 2,3,4,5-Tetrahydrodipicolinate + NADP+ + H2O <=> (2S,4S)-4-Hydroxy-2,3,4,5-tetrahydrodipicolinate + NADPH + H+ (R04199, EC 1.17.1.8). Catalysed by 4-hydroxy-tetrahydrodipicolinate reductase: dapB.

Other genes on the map
* asd (RAS_08500): aspartate-semialdehyde dehydrogenase [K00133; EC 1.2.1.11]
